Organism: Amanita thiersii Skay4041. Proteins placed by automatic annotation (unreviewed entries).

Other members. Genes: AMATHDRAFT_61271 (A0A2A9NM04)

Pathway: ergosterol biosynthesis (steroid metabolism) in Amanita thiersii Skay4041.
